MapMan bin: RNA processing > organelle machinery > pre-RNA splicing > plastidial RNA splicing > maturase (MatK)
Species: Spirodela polyrhiza
Database: MapMan bin assignment (MapMan store resource 545)
Identifier: 16.6.1.1.7
Parent bin: RNA processing > organelle machinery > pre-RNA splicing > plastidial RNA splicing

Genes assigned to this bin (1):
- yp_004769611.1
